phosphatidylcholine biosynthesis V in Microchloropsis gaditana
Subsystem of 16bestgem Nannochloropsis gaditana, a genome-scale metabolic model of Microchloropsis gaditana. It holds 3 reactions and 5 genes.

reaction | equation | compartment | EC | gene rule | PMID
phospholipid n-methyltransferase | S-adenosyl-L-methionine + a phosphatidylethanolamine → a phosphatidyl-N-methylethanolamine + S-adenosyl-L-homocysteine + H+ | cytosol | - | (Naga_100001g89) or (Naga_100009g73) | -
phospholipid n-methyltransferase | S-adenosyl-L-methionine + a phosphatidyl-N-methylethanolamine → a phosphatidyl-N-dimethylethanolamine + H+ + S-adenosyl-L-homocysteine | cytosol | - | (Naga_100219g4 and Naga_100011g41 and Naga_100005g102) or (Naga_100219g4) or (Naga_100009g73) | -
phospholipid n-methyltransferase | S-adenosyl-L-methionine + a phosphatidyl-N-dimethylethanolamine → a phosphatidylcholine + S-adenosyl-L-homocysteine + H+ | cytosol | - | (Naga_100219g4 and Naga_100011g41 and Naga_100005g102) or (Naga_100219g4) or (Naga_100009g73) | -